MapMan bin: Protein modification > lipidation > glycophosphatidylinositol (GPI) anchor addition > GPI pre-assembly > GPI N-acetylglucosamine transferase complex > component PIG-C
Species: Fragaria vesca
Database: MapMan bin assignment (PLAZA 5.0)
Identifier: 18.3.4.1.1.2
Parent bin: Protein modification > lipidation > glycophosphatidylinositol (GPI) anchor addition > GPI pre-assembly > GPI N-acetylglucosamine transferase complex

Genes assigned to this bin (2):
- FvH4_2g14913
- FvH4_1g22930
